A KEGG organism pathway
Organism: Nocardioides seonyuensis (Prokaryotes > Bacteria > Actinomycetota > Nocardioides)
Projected from a reference pathway through KEGG orthologs, so not all of it need apply to this organism.
Only part of this genome's gene assignments is listed here.

Genes
  EXE58_04830: 50S ribosomal protein L1 [K02863]
  rplK (EXE58_04835): large subunit ribosomal protein L11 [K02867]
  rplN (EXE58_04170): large subunit ribosomal protein L14 [K02874]
  rplP (EXE58_04185): large subunit ribosomal protein L16 [K02878]
  EXE58_04140: 50S ribosomal protein L18 [K02881]
  rplT (EXE58_17130): large subunit ribosomal protein L20 [K02887]
  rplU (EXE58_01615): large subunit ribosomal protein L21 [K02888]
  EXE58_01610: 50S ribosomal protein L27 [K02899]
  rpmB (EXE58_01050): large subunit ribosomal protein L28 [K02902]
  rpmD (EXE58_04130): large subunit ribosomal protein L30 [K02907]
  rpmE (EXE58_14180): large subunit ribosomal protein L31 [K02909]
  rpmG (EXE58_04875): large subunit ribosomal protein L33 [K02913]
  rpmI (EXE58_17125): large subunit ribosomal protein L35 [K02916]
  rpmJ (EXE58_04065): large subunit ribosomal protein L36 [K02919]
  rplD (EXE58_04215): large subunit ribosomal protein L4 [K02926]
  rplE (EXE58_04160): large subunit ribosomal protein L5 [K02931]
  rpsK (EXE58_04055): small subunit ribosomal protein S11 [K02948]
  rpsM (EXE58_04060): small subunit ribosomal protein S13 [K02952]
  rpsO (EXE58_00660): small subunit ribosomal protein S15 [K02956]
  rpsQ (EXE58_04175): small subunit ribosomal protein S17 [K02961]
  rpsR (EXE58_08195): small subunit ribosomal protein S18 [K02963]
  rpsS (EXE58_04200): small subunit ribosomal protein S19 [K02965]
  rpsC (EXE58_04190): small subunit ribosomal protein S3 [K02982]
  rpsD (EXE58_04050): small subunit ribosomal protein S4 [K02986]
  rpsG (EXE58_04245): small subunit ribosomal protein S7 [K02992]
  rpsH (EXE58_04150): small subunit ribosomal protein S8 [K02994]
  rpsI (EXE58_03885): small subunit ribosomal protein S9 [K02996]

Name of this pathway: Ribosome - Nocardioides seonyuensis
KEGG pathway nsn03010
Class: Genetic Information Processing > Translation
